One subsystem of EMBL GEMs Kozakia baliensis DSM 14400, a genome-scale metabolic model of Kozakia baliensis DSM 14400: 3 reactions and 3 genes.
The model file names no subsystems; reactions are grouped by the subsystem or pathway that their identifiers have in BiGG, VMH, KEGG or MetaCyc, so a group may be only a fragment of its pathway.

1. Ribitol transport in via proton symporter
   H+ [extracellular space] + Ribitol [extracellular space] -> H+ [cytosol] + Ribitol [cytosol]
   Genes: WP_070402990.1

2. Ribitol dehydrogenase, EC 1.1.1.56
   Nicotinamide adenine dinucleotide + Ribitol <-> H+ + Nicotinamide adenine dinucleotide - reduced + D-Ribulose  (cytosol)
   Genes: WP_070401870.1

3. RBK Dr, EC 2.7.1.16, 2.7.1.47
   ATP + D-Ribulose -> ADP + H+ + D-Ribulose 5-phosphate  (cytosol)
   Genes: WP_070402549.1

Subsystem: Pentose and glucuronate interconversions